Fluorobenzoate degradation in Xanthomonas albilineans (strain GPE PC73 / CFBP 7063)
Subsystem of Path2Models BMID000000140914, a genome-scale metabolic model of Xanthomonas albilineans (strain GPE PC73 / CFBP 7063). It holds 2 reactions and 1 gene.
The model assigns no subsystems; reactions are grouped by the KEGG pathway of their KEGG reaction, so a group may be only a fragment of its pathway. Arrows are two-way because the pipeline did not curate directions.

- H2O + 4-Fluoromuconolactone <=> 2 H(+) + maleylacetate + fluoride in the intracellular. 4-fluoromuconolactone lactonohydrolase (EC 3.1.1.45), encoded by XALc_0972.
- H2O + 5-Fluoromuconolactone <=> 2 H(+) + maleylacetate + fluoride in the intracellular. 5-fluoromuconolactone lactonohydrolase (EC 3.1.1.45), encoded by XALc_0972.